Organism: Zea mays
Source: MapMan bin assignment (MapMan store resource 537)

Genes assigned to this bin (3):
- LOC100276617 (histone deacetylase HDA101 pseudogene)
- LOC541931 (histone deacetylase HDA101)
- LOC100193206 (uncharacterized LOC100193206)

MapMan bin: Chromatin organisation > post-translational histone modification > histone acetylation > HD1-type histone deacetylase family > class-I histone deacetylase activities > SNL-HDA19 histone deacetylase complex > deacetylase component HDA19
Identifier: 12.3.2.3.1.2.1
Parent bin: Chromatin organisation > post-translational histone modification > histone acetylation > HD1-type histone deacetylase family > class-I histone deacetylase activities > SNL-HDA19 histone deacetylase complex
